Glycolysis in Flavobacterium petrolei

Class: Carbohydrate degradation. Proteins placed by automatic annotation (unreviewed entries).

Sub-pathway: D-glyceraldehyde 3-phosphate and glycerone phosphate from D-glucose
Step 2 of 4: glucose-6-phosphate isomerase (EC 5.3.1.9). Genes: pgi (DR871_003360, A0A482TPB9)
  alpha-D-glucose 6-phosphate = beta-D-fructose 6-phosphate [RHEA:11816]
Step 3 of 4: 6-phosphofructokinase (EC 2.7.1.11). Genes: pfkA (DR871_012040, A0A482TS65)
  beta-D-fructose 6-phosphate + ATP = beta-D-fructose 1,6-bisphosphate + ADP + H(+) [RHEA:16109]
Step 4 of 4: fructose-bisphosphate aldolase (EC 4.1.2.13). Genes: fbaA (DR871_006075, A0A482U040)
  beta-D-fructose 1,6-bisphosphate = D-glyceraldehyde 3-phosphate + dihydroxyacetone phosphate [RHEA:14729]

Sub-pathway: D-glyceraldehyde 3-phosphate from glycerone phosphate
Step 1 of 1: triose-phosphate isomerase (EC 5.3.1.1). Genes: tpiA (DR871_008980, A0A482TQS9)
  D-glyceraldehyde 3-phosphate = dihydroxyacetone phosphate [RHEA:18585]

Sub-pathway: pyruvate from D-glyceraldehyde 3-phosphate
Step 2 of 5: phosphoglycerate kinase (EC 2.7.2.3). Genes: pgk (DR871_004425, A0A482TZS2)
  (2R)-3-phosphoglycerate + ATP = (2R)-3-phospho-glyceroyl phosphate + ADP [RHEA:14801]
Step 3 of 5: phosphoglycerate mutase (2,3-diphosphoglycerate-dependent) (EC 5.4.2.11); phosphoglycerate mutase (2,3-diphosphoglycerate-independent) (EC 5.4.2.12). Genes: gpmI (DR871_001700, A0A482TRY9)
  (2R)-2-phosphoglycerate = (2R)-3-phosphoglycerate [RHEA:15901]
Step 4 of 5: phosphopyruvate hydratase (EC 4.2.1.11). Genes: eno (DR871_015165, A0A482TTH4)
  (2R)-2-phosphoglycerate = phosphoenolpyruvate + H2O [RHEA:10164]
Step 5 of 5: pyruvate kinase (EC 2.7.1.40). Genes: pyk (DR871_003315, A0A482TNL0)
  pyruvate + ATP = phosphoenolpyruvate + ADP + H(+) [RHEA:18157]
